Organism: Chondrus crispus
Source: MapMan bin assignment (Mercator4 X4, Ensembl Plants 39)

Genes assigned to this bin (1):
- CHC_T00003463001 (hypothetical protein)

MapMan bin: Vesicle trafficking > endomembrane trafficking > ESCRT (Endosomal Sorting Complex Required for Transport) complexes > VPS4-VTA1 ESCRT-disassembly complex > VTA1 regulator component
Identifier: 22.6.4.4.2
Parent bin: Vesicle trafficking > endomembrane trafficking > ESCRT (Endosomal Sorting Complex Required for Transport) complexes > VPS4-VTA1 ESCRT-disassembly complex
